# Wdr49
Organism: Rattus norvegicus (translated from human by orthology)
Evidence: text mining, prediction, high-throughput screens or automatic expansion of pathway diagrams; not curated as such by hand
Identifier: F1M344

Text-mined or predicted regulation:
1. Transcription factors without a cited paper, each regulates transcription of Wdr49: A0A8I5ZMQ8, A6IHU9, Gata2, Tal1 [PAZAR, DoRothEA confidence D]